alpha-Linolenic acid metabolism - Paracrocinitomix mangrovi
KEGG pathway crm00592
Organism: Paracrocinitomix mangrovi (Prokaryotes > Bacteria > Bacteroidota > Paracrocinitomix)
Derived from the reference map by orthology, which does not show that the pathway is active here.
Class: Metabolism > Lipid metabolism

[Reactions]
  3-Oxo-OPC8-CoA => OPC6-CoA. OPC6-CoA + Acetyl-CoA <=> CoA + 3-Oxo-OPC8-CoA (R07891, EC 2.3.1.16). Catalysed by acetyl-CoA acyltransferase: K6119_05595.
  3-Oxo-OPC6-CoA => OPC4-CoA. OPC4-CoA + Acetyl-CoA <=> CoA + 3-Oxo-OPC6-CoA (R07895, EC 2.3.1.16). Catalysed by acetyl-CoA acyltransferase: K6119_05595.
  3-Oxo-OPC4-CoA => (+)-7-Isojasmonic acid CoA. (+)-7-Isojasmonic acid CoA + Acetyl-CoA <=> CoA + 3-Oxo-OPC4-CoA (R07899, EC 2.3.1.16). Catalysed by acetyl-CoA acyltransferase: K6119_05595.
